MapMan bin: Nucleotide metabolism > pyrimidines > ribonucleotide anabolism > dihydroorotate dehydrogenase
Species: Ostreococcus lucimarinus
Database: MapMan bin assignment (Mercator4 X4, Ensembl Plants 39)
Identifier: 6.2.1.4
Parent bin: Nucleotide metabolism > pyrimidines > ribonucleotide anabolism

Genes assigned to this bin (1):
- PYR4 (dihydroorotate dehydrogenase)
